Tyrosine metabolism in Xanthobacter autotrophicus Py2
Subsystem of EMBL GEMs Xanthobacter autotrophicus Py2, a genome-scale metabolic model of Xanthobacter autotrophicus Py2. It holds 5 reactions and 5 genes.
The model file names no subsystems; reactions are grouped by the subsystem or pathway that their identifiers have in BiGG, VMH, KEGG or MetaCyc, so a group may be only a fragment of its pathway.

- 3-(4-Hydroxyphenyl)pyruvate + O2 => CO2 + Homogentisate in the cytosol. 4 Hydroxyphenylpyruvateoxygen oxidoreductase (EC 1.13.11.27), no gene assigned.
- O2 + Homogentisate => H+ + 4 Maleylacetoacetate in the cytosol. Homogentisateoxygen 1 2 oxidoreductase  decyclizing (EC 1.13.11.5), encoded by WP_012115309.1.
- 4 Maleylacetoacetate => 4 Fumarylacetoacetate in the cytosol. Maleylacetoacetate isomerase (EC 5.2.1.2), encoded by WP_012115307.1.
- H2O + 4 Fumarylacetoacetate => Acetoacetate + Fumarate + H+ in the cytosol. Fumarylacetoacetase (EC 3.7.1.2), encoded by WP_012115308.1.
- 2-Hydroxyhepta-2-4-dienedioate <=> 2-Oxohept-3-ene-1,7-dioate in the cytosol. 2-hydroxyhepta-2,4-diene-1,7-dioate isomerase, encoded by WP_012112947.1 or WP_012116074.1.